Acetyl-CoA biosynthesis in Mycolicibacterium psychrotolerans

Class: Metabolic intermediate biosynthesis. Proteins placed by automatic annotation (unreviewed entries).

Sub-pathway: acetyl-CoA from acetate
Step 1 of 2: acetate kinase (EC 2.7.2.1). Genes: ackA (MPSYJ_03880, A0A7I7M4Y8)
  acetate + ATP = acetyl phosphate + ADP [RHEA:11352]
Step 2 of 2: phosphate acetyltransferase (EC 2.3.1.8). Genes: pta (MPSYJ_03890, A0A7I7M438)
  acetyl-CoA + phosphate = acetyl phosphate + CoA [RHEA:19521]
